EMBL GEMs Porphyrobacter tepidarius DSM 10594: Tyrosine, Tryptophan, and Phenylalanine Metabolism
Organism: Porphyrobacter tepidarius DSM 10594
19 reactions and 20 genes.
The model file names no subsystems; reactions are grouped by the subsystem or pathway that their identifiers have in BiGG, VMH, KEGG or MetaCyc, so a group may be only a fragment of its pathway.

1. 3-deoxy-D-arabino-heptulosonate 7-phosphate synthetase, EC 2.5.1.54
   D-Erythrose 4-phosphate + H2O + Phosphoenolpyruvate -> 2-Dehydro-3-deoxy-D-arabino-heptonate 7-phosphate + Phosphate  (cytosol)
   Genes: WP_086619734.1

2. 3-dehydroquinate synthase, EC 4.2.3.4
   2-Dehydro-3-deoxy-D-arabino-heptonate 7-phosphate -> 3-Dehydroquinate + Phosphate  (cytosol)
   Genes: WP_086619795.1 or WP_086619796.1

3. 3-dehydroquinate dehydratase, irreversible, EC 4.2.1.10
   3-Dehydroquinate -> 3-Dehydroshikimate + H2O  (cytosol)
   Genes: WP_086620047.1

4. Shikimate dehydrogenase, EC 1.1.1.282
   3-Dehydroshikimate + H+ + NADPH <-> NADP+ + Shikimate  (cytosol)
   Genes: WP_086617812.1

5. Shikimate kinase, EC 2.7.1.71
   ATP + Shikimate -> ADP + H+ + Shikimate 5-phosphate  (cytosol)
   Genes: WP_086619795.1

6. 3-phosphoshikimate 1-carboxyvinyltransferase, EC 2.5.1.19
   Phosphoenolpyruvate + Shikimate 5-phosphate <-> 5-O-(1-Carboxyvinyl)-3-phosphoshikimate + Phosphate  (cytosol)
   Genes: WP_086617439.1

7. Chorismate synthase, EC 4.2.3.5
   5-O-(1-Carboxyvinyl)-3-phosphoshikimate -> Chorismate + Phosphate  (cytosol)
   Genes: WP_086619073.1

8. Anthranilate synthase, EC 4.1.3.27
   Chorismate + L-Glutamine -> Anthranilate + L-Glutamate + H+ + Pyruvate  (cytosol)
   Genes: WP_086619911.1 and WP_086619950.1

9. Anthranilate phosphoribosyltransferase, EC 2.4.2.18
   Anthranilate + 5-Phospho-alpha-D-ribose 1-diphosphate -> Diphosphate + N-(5-Phospho-D-ribosyl)anthranilate  (cytosol)
   Genes: WP_086619912.1

10. Phosphoribosylanthranilate isomerase (irreversible), EC 5.3.1.24
   N-(5-Phospho-D-ribosyl)anthranilate -> 1-(2-Carboxyphenylamino)-1-deoxy-D-ribulose 5-phosphate  (cytosol)
   Genes: WP_086617315.1

11. Indole-3-glycerol-phosphate synthase, EC 4.1.1.48
   1-(2-Carboxyphenylamino)-1-deoxy-D-ribulose 5-phosphate + H+ -> C'-(3-Indolyl)-glycerol 3-phosphate + CO2 + H2O  (cytosol)
   Genes: WP_086619913.1

12. Tryptophan synthase (indoleglycerol phosphate), EC 4.2.1.20
   C'-(3-Indolyl)-glycerol 3-phosphate + L-Serine -> Glyceraldehyde 3-phosphate + H2O + L-Tryptophan  (cytosol)
   Genes: WP_086617316.1 and WP_086617317.1

13. Tryptophan synthase (indoleglycerol phosphate), EC 4.2.1.20
   C'-(3-Indolyl)-glycerol 3-phosphate -> Glyceraldehyde 3-phosphate + Indole  (cytosol)
   Genes: WP_086617317.1

14. Tryptophan synthase (indole), EC 4.2.1.20
   Indole + L-Serine -> H2O + L-Tryptophan  (cytosol)
   Genes: WP_086617316.1

15. Phenylalanine transaminase, EC 2.6.1.9
   2-Oxoglutarate + L-Phenylalanine <-> L-Glutamate + Phenylpyruvate  (cytosol)
   Genes: WP_086617677.1 or WP_086617873.1

16. Tyrosine transaminase, EC 2.6.1.1, 2.6.1.5, 2.6.1.57
   2-Oxoglutarate + L-Tyrosine <-> 3-(4-Hydroxyphenyl)pyruvate + L-Glutamate  (cytosol)
   Genes: WP_086617677.1 or WP_086617873.1

17. Chorismate mutase, EC 5.4.99.5
   Chorismate -> Prephenate  (cytosol)
   Genes: WP_086616734.1

18. Prephenate dehydrogenase, EC 1.3.1.12
   NAD+ + Prephenate -> 3-(4-Hydroxyphenyl)pyruvate + CO2 + NADH  (cytosol)
   Genes: WP_086616734.1 or WP_086617273.1 or WP_086617439.1 or WP_086617875.1

19. Prephenate dehydratase, EC 4.2.1.91
   H+ + Prephenate -> CO2 + H2O + Phenylpyruvate  (cytosol)
   Genes: WP_086617969.1

Genes: WP_086619912.1, WP_086619911.1, WP_086619950.1, WP_086616734.1, WP_086619073.1, WP_086619734.1, WP_086619795.1, WP_086619796.1, WP_086620047.1, WP_086619913.1, WP_086617677.1, WP_086617873.1, WP_086617273.1, WP_086617439.1, WP_086617875.1, WP_086617969.1, WP_086617315.1, WP_086617812.1, WP_086617316.1, WP_086617317.1